Cell cycle organisation > cell cycle control > regulation > MuvB/DREAM regulatory complexes
Allium sativum, MapMan bin assignment (PLAZA 5.0)

Identifier: 13.1.2.1
Parent bin: Cell cycle organisation > cell cycle control > regulation
Child terms with annotated genes: Cell cycle organisation > cell cycle control > regulation > MuvB/DREAM regulatory complexes > component ALY (1); Cell cycle organisation > cell cycle control > regulation > MuvB/DREAM regulatory complexes > component LIN52-like (1); Cell cycle organisation > cell cycle control > regulation > MuvB/DREAM regulatory complexes > component TCX5/6 (3); Cell cycle organisation > cell cycle control > regulation > MuvB/DREAM regulatory complexes > E2F-DP dimer (12)

Cell cycle organisation > cell cycle control > regulation > MuvB/DREAM regulatory complexes > component ALY (1):
Asa5G00814

Cell cycle organisation > cell cycle control > regulation > MuvB/DREAM regulatory complexes > component LIN52-like (1):
- Asa7G07245

Cell cycle organisation > cell cycle control > regulation > MuvB/DREAM regulatory complexes > component TCX5/6 (3):
Asa3G03775, Asa4G01357, Asa8G02952

Cell cycle organisation > cell cycle control > regulation > MuvB/DREAM regulatory complexes > E2F-DP dimer (12):
Asa0G04987 Asa0G04988 Asa2G01056 Asa2G02870 Asa2G04979 Asa2G05932 Asa2G06359 Asa6G00658 Asa6G00659 Asa7G06346 Asa8G04689 Asa8G04906
